geraniol and geranial biosynthesis

Organism: Zea mays NC350
Source: MaizeGDB_E2P2_NC350 E2P2 pathway table (computationally predicted pathway/genome database)

Identifier: PWY-5829
Synonyms: citral biosynthesis
Pathway class: Monoterpenoid Biosynthesis
Linked pathways: geraniol -> geranyl acetate biosynthesis; geranyl diphosphate -> geranyl diphosphate biosynthesis
Expected taxonomic range: Viridiplantae
Expected taxonomic range: Viridiplantae
References: PMID 17683737, 15184006, 15680986, 20438135, 12481088, 17187833, 17230350, 14657409, 15680985, 16150417, 17592476

Summary (from the reference record of this pathway):
Natural essential oils contain monoterpenes as one of their major constituents. The oil accumulates in glands found in leaves, petals and trichomes, and geraniol is an acyclic monoterpene alcohol that is found in the essential oils of Cymbopogon citratus lemon grass [PMID 17230350], Zingiber officinale ginger [PMID 11743782] and Ocimum basilicum basil [PMID 14657409]. It is also emitted from flowers of many plant species with an intense rose scent. In the camphor tree Cinnamomum tenuipile the leaves accumulate almost 86-98% geraniol in their essential oil [PMID 15680985]. geraniol decreases the acitivity of a key polyamine biosynthesis enzyme, ornithine decarboxylase which is enhanced during cancer growth. The antiproliferative properties of geraniol are based on its inhibitory effect on polyamine metabolism. The oxidation products of geraniol, geranial and neral are often found together,this mixture is also called citral which imparts the characteristic 'lemon' flavor to the oils. Citral is a valuable flavor and scent regent used extensively in food and perfume industry [PMID 16150417], geraniol is also the key precursor of nerol, citronellol and their esters. Many plant enzymes that participate in the biosynthetic pathways of oil compounds have been characterized. geraniol is synthesized from geranyl diphosphate and geraniol synthase (GES) enzyme catalyzing this conversion has been isolated from many species. The flavor and aroma of Solanum lycopersicum has been modified by metabolic engineering of the basil GES gene under the control of the tomato ripening specific polygalactouronase promoter and successfully increased the monoterpene content [PMID 17592476].

Steps:
1. geranyl diphosphate + H2O => geraniol + diphosphate (EC 4.2.3.-; RXN-8618)
   enzyme: enzyme, encoded by Zm00036ab073070, Zm00036ab073080
2. NADP+ + geraniol => H+ + NADPH + geranial (EC 1.1.1.183; GERANIOL-DEHYDROGENASE-RXN)
   enzyme: geraniol dehydrogenase (NADP(+)), encoded by Zm00036ab072140, Zm00036ab385210
3. geranial <=> neral (RXN-9193; spontaneous)

Genes (4): Zm00036ab073070, Zm00036ab073080, Zm00036ab072140, Zm00036ab385210
